Organism: Ananas comosus

Inferred computationally, by protein orthology, from the curated rice pathway; names of forms and residue numbers follow that pathway's proteins.

Steps in order:

Reaction 1: alpha,alpha-trehalase
Equation: H2O + alpha,alpha'-trehalose => 2 beta-D-glucose
Location: cytosol
Catalyst: LOC109713631, alpha,alpha-trehalase activity (EC 3.2.1.28)
Where:
  beta-D-glucose = D-glucopyranose
Leads to: step 2

Reaction 2: Glucokinase
Equation: beta-D-glucose + ATP => beta-D-glucose-6-phosphate + ADP + H+
Location: cytosol
Catalyst: glucokinase, glucokinase activity (EC 2.7.1.2)
Where:
  glucokinase = any of Aco006314.1.path1, Aco007526.1.path1

Members (3): Aco006314.1.path1, Aco007526.1.path1, LOC109713631

Name of the pathway: Trehalose degradation II
Plant Reactome R-ACO-1119601; GO: trehalose catabolic process (GO:0005993)

Parent pathway: Carbohydrate metabolism